Organism: Streptococcus gwangjuensis. Proteins placed by automatic annotation (unreviewed entries).

Sub-pathway: (S)-3-hydroxy-3-methylglutaryl-CoA from (R)-mevalonate
Step 1 of 1: hydroxymethylglutaryl-CoA reductase (EC 1.1.1.88). Genes: D7D53_01070 (A0A387B0G2)
  (R)-mevalonate + 2 NAD(+) + CoA = (3S)-3-hydroxy-3-methylglutaryl-CoA + 2 NADH + 2 H(+) [RHEA:14833]

Pathway: (R)-mevalonate degradation (metabolic intermediate metabolism) in Streptococcus gwangjuensis.
